One subsystem of AGORA2 Bifidobacterium indicum LMG 11587 DSM 20214, a genome-scale metabolic model of Bifidobacterium indicum LMG 11587 DSM 20214, version 2.01: 16 reactions and 16 genes.

1. alcohol dehydrogenase (ethanol), EC 1.1.1.1, 1.1.1.71
   Ethanol + NAD+ ⇌ Acetaldehyde + H+ + NADH  (cytosol)
   Genes: BINDI_RS05655 or BINDI_RS01705

2. Enolase, EC 4.2.1.11
   D-Glycerate 2-phosphate ⇌ H2O + Phosphoenolpyruvate  (cytosol)
   Genes: BINDI_RS03985

3. Pyruvate Kinase, EC 2.7.1.40
   ADP + H+ + Phosphoenolpyruvate → ATP + Pyruvate  (cytosol)
   Genes: BINDI_RS03820

4. L-Lactate Dehydrogenase, EC 1.1.1.27
   L-lactate + NAD+ ⇌ H+ + NADH + Pyruvate  (cytosol)
   Genes: BINDI_RS02085

5. Hexokinase (D-Glucose:ATP), EC 2.7.1.1, 2.7.1.2
   ATP + D-glucose → ADP + D-Glucose 6-phosphate + H+  (cytosol)

6. alpha-D-Glucose 6-phosphate ketol-isomerase, EC 5.3.1.9
   D-Glucose 6-phosphate ⇌ beta-D-glucose 6-phosphate  (cytosol)
   Genes: BINDI_RS01350

7. beta-D-Glucose 6-phosphate ketol-isomerase, EC 5.3.1.9
   beta-D-glucose 6-phosphate ⇌ D-Fructose 6-phosphate  (cytosol)
   Genes: BINDI_RS01350

8. Phosphofructokinase, EC 2.7.1.11
   ATP + D-Fructose 6-phosphate → ADP + D-Fructose 1,6-bisphosphate + H+  (cytosol)

9. Fructose-Bisphosphate Aldolase, EC 4.1.2.13
   D-Fructose 1,6-bisphosphate ⇌ Dihydroxyacetone phosphate + Glyceraldehyde 3-phosphate  (cytosol)
   Genes: BINDI_RS06850

10. Triose-Phosphate Isomerase, EC 5.3.1.1
   Dihydroxyacetone phosphate ⇌ Glyceraldehyde 3-phosphate  (cytosol)
   Genes: BINDI_RS03355

11. Glyceraldehyde-3-Phosphate Dehydrogenase, EC 1.2.1.12, 1.2.1.59
   Glyceraldehyde 3-phosphate + NAD+ + phosphate ⇌ 3-Phospho-D-glyceroyl phosphate + H+ + NADH  (cytosol)
   Genes: BINDI_RS02275

12. Phosphoglycerate Kinase, EC 2.7.2.3
   3-Phospho-D-glycerate + ATP ⇌ 3-Phospho-D-glyceroyl phosphate + ADP  (cytosol)
   Genes: BINDI_RS03360

13. Glucose-6-Phosphate Isomerase, EC 5.3.1.9
   D-Glucose 6-phosphate ⇌ D-Fructose 6-phosphate  (cytosol)
   Genes: BINDI_RS01350

14. Phosphoglucomutase, EC 5.4.2.2, 5.4.2.5, 5.4.2.8
   D-Glucose 1-phosphate ⇌ D-Glucose 6-phosphate  (cytosol)
   Genes: BINDI_RS05395 or BINDI_RS03895

15. pyruvate dehydrogenase (dihydrolipoamide dehydrogenase), EC 1.8.1.4
   dihydrolipoamide + NAD+ → H+ + lipoamide + NADH  (cytosol)
   Genes: BINDI_RS04350

16. Phosphoglycerate Mutase, EC 5.4.2.1, 5.4.2.11, 5.4.2.12
   D-Glycerate 2-phosphate ⇌ 3-Phospho-D-glycerate  (cytosol)
   Genes: BINDI_RS05300 or BINDI_RS03415 or BINDI_RS02830

Genes: BINDI_RS05655, BINDI_RS01705, BINDI_RS03985, BINDI_RS06850, BINDI_RS01350, BINDI_RS02275, BINDI_RS02085, BINDI_RS04350, BINDI_RS03360, BINDI_RS05300, BINDI_RS03415, BINDI_RS02830, BINDI_RS05395, BINDI_RS03895, BINDI_RS03820, BINDI_RS03355

Subsystem: Glycolysis/gluconeogenesis